Erythritol degradation in Azospirillum humicireducens

Class: Carbohydrate metabolism. Proteins placed by automatic annotation (unreviewed entries).

Member: L-erythrulose-1-phosphate isomerase (EC 5.3.1.33). Genes: tpiA (A6A40_05750, A0A160JF12)
  L-erythrulose 1-phosphate = D-erythrulose 4-phosphate [RHEA:49588]
